# vertebral hypersegmentation and orofacial anomalies

Organism: Mus musculus
Source: Rat Genome Database disease ontology annotations
Evidence codes: ISO sequence orthology

A syndrome characterized by supernumerary cervical, thoracic, and/or lumbar vertebrae, in association with supernumerary ribs that has material basis in heterozygous mutation in the GDF11 gene on chromosome 12q13.

Genes annotated directly (1):
- Gdf11 (growth differentiation factor 11): ISO from OMIM; ISO from ClinVar PMID:25741868

Identifier: DOID:0070418
Synonyms: GDF11-RELATED CONDITION; VHO
Parent terms: is a autosomal dominant disease; is a spinal disease; is a syndrome
